A KEGG organism pathway
Organism: Methylorubrum zatmanii (Prokaryotes > Bacteria > Alphaproteobacteria > Methylorubrum)
Projected from a reference pathway through KEGG orthologs, so not all of it need apply to this organism.

## Reactions
- L-Glutamate => L-Glutamyl 5-phosphate. ATP + L-Glutamate <=> ADP + L-Glutamyl 5-phosphate (R00239, EC 2.7.2.11). Catalysed by glutamate 5-kinase: B2G69_21900.
- L-Glutamyl 5-phosphate => L-Glutamate 5-semialdehyde. L-Glutamate 5-semialdehyde + Orthophosphate + NADP+ <=> L-Glutamyl 5-phosphate + NADPH + H+ (R03313, EC 1.2.1.41). Catalysed by glutamate-5-semialdehyde dehydrogenase: B2G69_21905.

This pathway is Carbapenem biosynthesis - Methylorubrum zatmanii.
KEGG pathway mza00332
Class: Metabolism > Biosynthesis of other secondary metabolites
